UMP biosynthesis via salvage pathway in Chryseobacterium phosphatilyticum

Class: Pyrimidine metabolism. Proteins placed by automatic annotation (unreviewed entries).

Sub-pathway: UMP from uridine
Step 1 of 1: uridine/cytidine kinase (EC 2.7.1.48). Genes: C1631_003575 (A0A316XHQ9)
  cytidine + ATP = CMP + ADP + H(+) [RHEA:24674]
  uridine + ATP = UMP + ADP + H(+) [RHEA:16825]
